Znf385a
Organism: Mus musculus (translated from human by orthology)
Identifier: Q8VD12
Protein name: Zinc finger protein 385A

Regulation collected from pathway and interaction resources:
- Signalling regulators without a cited paper, each activates Znf385a: Mapk8 [Wang]
- Ar (Androgen receptor) regulates transcription of Znf385a [HTRIdb; PMID 20610535]
- Binding partners, no direction known: Tp53 [KEGG]